Protein homeostasis > ubiquitin-proteasome system > ubiquitin-fold protein conjugation > Cullin-based ubiquitylation complexes > CUL3-BTB E3 ubiquitin ligase complexes > BTB/POZ substrate adaptor activities > substrate adaptor (AHT)
Anthoceros agrestis, MapMan bin assignment (PLAZA 5.0)

Identifier: 19.2.2.8.2.2.7
Parent bin: Protein homeostasis > ubiquitin-proteasome system > ubiquitin-fold protein conjugation > Cullin-based ubiquitylation complexes > CUL3-BTB E3 ubiquitin ligase complexes > BTB/POZ substrate adaptor activities

Genes assigned to this bin (1):
- AagrBONN_evm.TU.Sc2ySwM_344.1212
